S-adenosyl-L-methionine biosynthesis in Chelatococcus composti

Class: Amino-acid biosynthesis. Proteins placed by automatic annotation (unreviewed entries).

Sub-pathway: S-adenosyl-L-methionine from L-methionine
Step 1 of 1: methionine adenosyltransferase (EC 2.5.1.6). Genes: metK (HNQ73_001128, A0A841K640)
  L-methionine + ATP + H2O = S-adenosyl-L-methionine + phosphate + diphosphate [RHEA:21080]
